# beta-Alanine metabolism - Algirhabdus cladophorae
KEGG pathway acld00410
Organism: Algirhabdus cladophorae (Prokaryotes > Bacteria > Alphaproteobacteria > Algirhabdus)
Genes are placed on KEGG's reference pathway by orthology. The organism may not use every step.
Only part of this genome's gene assignments is listed here.
Class: Metabolism > Metabolism of other amino acids

[Reactions]
  beta-Alanine => Pantothenate. ATP + (R)-Pantoate + beta-Alanine <=> AMP + Diphosphate + Pantothenate (R02473, EC 6.3.2.1). Catalysed by pantoate--beta-alanine ligase: panC (ACIRQ6_03475).
  5,6-Dihydrouracil <=> Uracil. 5,6-Dihydrouracil + NAD+ <=> Uracil + NADH + H+ (R00977, EC 1.3.1.1). Catalysed by dihydropyrimidine dehydrogenase (NAD+) subunit PreA: preA (ACIRQ6_09820).
  5,6-Dihydrouracil <=> 3-Ureidopropionate. 5,6-Dihydrouracil + H2O <=> 3-Ureidopropionate (R02269, EC 3.5.2.2). Catalysed by dihydropyrimidinase: hydA (ACIRQ6_09800).
  3-Aminopropanal => beta-Alanine. 3-Aminopropanal + NAD+ + H2O <=> beta-Alanine + NADH + H+ (R00904, EC 1.2.1.3). Catalysed by aldehyde dehydrogenase (NAD+): ACIRQ6_00035.
  4-Aminobutyraldehyde => 4-Aminobutanoate. 4-Aminobutyraldehyde + NAD+ + H2O <=> 4-Aminobutanoate + NADH + H+ (R02549, EC 1.2.1.3). Catalysed by aldehyde dehydrogenase (NAD+): ACIRQ6_00035.

[Modules complete in this genome]
  Pyrimidine degradation, uracil => beta-alanine, thymine => 3-aminoisobutanoate (M00046)
